Cell Envelope Biosynthesis in Helicobacter cetorum MIT 99 5656
Subsystem of EMBL GEMs Helicobacter cetorum MIT 99 5656, a genome-scale metabolic model of Helicobacter cetorum MIT 99 5656. It holds 41 reactions and 15 genes.
The model file names no subsystems; reactions are grouped by the subsystem or pathway that their identifiers have in BiGG, VMH, KEGG or MetaCyc, so a group may be only a fragment of its pathway.

reaction | equation | compartment | EC | gene rule | PMID
3HAD180: 3-hydroxyacyl-[acyl-carrier-protein] dehydratase (n-C18:0) | (R)-3-Hydroxyoctadecanoyl-[acyl-carrier protein] => H2O + Trans-octadec-2-enoyl-[acyl-carrier protein] | cytosol | 4.2.1.61 | - | -
EAR180x: Enoyl-[acyl-carrier-protein] reductase (NADH) (n-C18:0) | H+ + NADH + Trans-octadec-2-enoyl-[acyl-carrier protein] => NAD+ + Octadecanoyl-ACP (n-C18:0ACP) | cytosol | 1.3.1.9 | - | -
ALAALAr: D-alanine-D-alanine ligase (reversible) | 2 D-Alanine + ATP <=> ADP + D-Alanyl-D-alanine + H+ + Phosphate | cytosol | 6.3.2.4 | WP_014659842.1 | -
UGMDDS: UDP-N-acetylmuramoyl-L-alanyl-D-glutamyl-meso-2,6-diaminopimeloyl-D-alanyl-D-alanine synthetase | D-Alanyl-D-alanine + ATP + UDP-N-acetylmuramoyl-L-alanyl-D-gamma-glutamyl-meso-2,6-diaminopimelate => ADP + H+ + Phosphate + UDP-N-acetylmuramoyl-L-alanyl-D-glutamyl-meso-2,6-diaminopimeloyl-D-alanyl-D-alanine | cytosol | 6.3.2.10 | WP_014659844.1 | -
PAPPT3: Phospho-N-acetylmuramoyl-pentapeptide-transferase (meso-2,6-diaminopimelate) | Undecaprenyl phosphate + UDP-N-acetylmuramoyl-L-alanyl-D-glutamyl-meso-2,6-diaminopimeloyl-D-alanyl-D-alanine => Undecaprenyl-diphospho-N-acetylmuramoyl-L-alanyl-D-glutamyl-meso-2,6-diaminopimeloyl-D-alanyl-D-alanine + UMP | cytosol | 2.7.8.13 | WP_014658873.1 | -
UAGPT3: UDP-N-acetylglucosamine-N-acetylmuramyl-(pentapeptide)pyrophosphoryl-undecaprenol N-acetylglucosamine transferase | UDP-N-acetyl-D-glucosamine + Undecaprenyl-diphospho-N-acetylmuramoyl-L-alanyl-D-glutamyl-meso-2,6-diaminopimeloyl-D-alanyl-D-alanine => H+ + Undecaprenyl-diphospho-N-acetylmuramoyl-(N-acetylglucosamine)-L-ala-D-glu-meso-2,6-diaminopimeloyl-D-ala-D-ala + UDP | cytosol | 2.4.1.227 | WP_014660031.1 | -
FACOAL140t2pp: Fatty-acid-CoA ligase (tetradecanoate transport via vectoral Co-A coupling) | ATP [cytosol] + CoA [cytosol] + H+ [periplasm] + Tetradecanoate (n-C14:0) [periplasm] => AMP [cytosol] + H+ [cytosol] + Diphosphate [cytosol] + Tetradecanoyl-CoA (n-C14:0CoA) [cytosol] | several | - | - | -
FACOAE140: Fatty-acid-CoA thioesterase (tetradecanoate) | H2O + Tetradecanoyl-CoA (n-C14:0CoA) => CoA + H+ + Tetradecanoate (n-C14:0) | cytosol | 3.1.2.2 | WP_014659815.1 | -
AACPS1: Acyl-[acyl-carrier-protein] synthetase (n-C14:0) | Acyl carrier protein + ATP + Tetradecanoate (n-C14:0) => AMP + Myristoyl-ACP (n-C14:0ACP) + Diphosphate | cytosol | 6.2.1.20 | - | -
FACOAL141t2pp: Fatty-acid-CoA ligase (tetradecenoate transport via vectoral Co-A coupling) | ATP [cytosol] + CoA [cytosol] + H+ [periplasm] + Tetradecenoate (n-C14:1) [periplasm] => AMP [cytosol] + H+ [cytosol] + Diphosphate [cytosol] + Tetradecenoyl-CoA (n-C14:1CoA) [cytosol] | several | - | - | -
FACOAE141: Fatty-acid-CoA thioesterase (tetradecenoate) | H2O + Tetradecenoyl-CoA (n-C14:1CoA) => CoA + H+ + Tetradecenoate (n-C14:1) | cytosol | - | - | -
AACPS2: Acyl-[acyl-carrier-protein] synthetase  (n-C14:1) | Acyl carrier protein + ATP + Tetradecenoate (n-C14:1) => AMP + Diphosphate + Cis-tetradec-7-enoyl-[acyl-carrier protein] (n-C14:1) | cytosol | 6.2.1.20 | - | -
3OAS161: 3-oxoacyl-[acyl-carrier-protein] synthase (n-C16:1) | H+ + Malonyl-[acyl-carrier protein] + Cis-tetradec-7-enoyl-[acyl-carrier protein] (n-C14:1) => 3-oxo-cis-palm-9-eoyl-[acyl-carrier protein] + Acyl carrier protein + CO2 | cytosol | 2.3.1.41 | - | -
3OAR161: 3-oxoacyl-[acyl-carrier-protein] reductase (n-C16:1) | 3-oxo-cis-palm-9-eoyl-[acyl-carrier protein] + H+ + NADPH => (R)-3-hydroxy-cis-palm-9-eoyl-[acyl-carrier protein] + NADP+ | cytosol | 1.1.1.100 | - | -
3HAD161: 3-hydroxyacyl-[acyl-carrier-protein] dehydratase (n-C16:1) | (R)-3-hydroxy-cis-palm-9-eoyl-[acyl-carrier protein] => H2O + Trans-3-cis-9-palmitoleoyl-[acyl-carrier protein] | cytosol | 4.2.1.61 | - | -
EAR161x: Enoyl-[acyl-carrier-protein] reductase (NADH) (n-C16:1) | H+ + NADH + Trans-3-cis-9-palmitoleoyl-[acyl-carrier protein] => Cis-hexadec-9-enoyl-[acyl-carrier protein] (n-C16:1) + NAD+ | cytosol | 1.3.1.9 | - | -
AACPS3: Acyl-[acyl-carrier-protein] synthetase  (n-C16:0) | Acyl carrier protein + ATP + Hexadecanoate (n-C16:0) => AMP + Palmitoyl-ACP (n-C16:0ACP) + Diphosphate | cytosol | 6.2.1.20 | - | -
AACPS6: Acyl-[acyl-carrier-protein] synthetase  (n-C18:0) | Acyl carrier protein + ATP + Octadecanoate (n-C18:0) => AMP + Octadecanoyl-ACP (n-C18:0ACP) + Diphosphate | cytosol | 6.2.1.20 | - | -
AACPS7: Acyl-[acyl-carrier-protein] synthetase  (n-C12:0) | Acyl carrier protein + ATP + Dodecanoate (n-C12:0) => AMP + Dodecanoyl-ACP (n-C12:0ACP) + Diphosphate | cytosol | 6.2.1. | - | -
FACOAL160t2pp: Fatty-acid-CoA ligase (hexadecanoate transport via vectoral Co-A coupling) | ATP [cytosol] + CoA [cytosol] + H+ [periplasm] + Hexadecanoate (n-C16:0) [periplasm] => AMP [cytosol] + H+ [cytosol] + Palmitoyl-CoA (n-C16:0CoA) [cytosol] + Diphosphate [cytosol] | several | - | - | -
FACOAE160: Fatty-acid-CoA thioesterase (hexadecanoate) | H2O + Palmitoyl-CoA (n-C16:0CoA) => CoA + H+ + Hexadecanoate (n-C16:0) | cytosol | 3.1.2.22 | WP_014659815.1 | -
FACOAL161t2pp: Fatty-acid-CoA ligase (hexadecenoate transport via vectoral Co-A coupling) | ATP [cytosol] + CoA [cytosol] + H+ [periplasm] + Hexadecenoate (n-C16:1) [periplasm] => AMP [cytosol] + H+ [cytosol] + Hexadecenoyl-CoA (n-C16:1CoA) [cytosol] + Diphosphate [cytosol] | several | - | - | -
FACOAE161: Fatty-acid-CoA thioesterase (hexadecenoate) | H2O + Hexadecenoyl-CoA (n-C16:1CoA) => CoA + H+ + Hexadecenoate (n-C16:1) | cytosol | - | WP_014659815.1 | -
FACOAL180t2pp: Fatty-acid-CoA ligase (octadecanoate transport via vectoral Co-A coupling) | ATP [cytosol] + CoA [cytosol] + H+ [periplasm] + Octadecanoate (n-C18:0) [periplasm] => AMP [cytosol] + H+ [cytosol] + Diphosphate [cytosol] + Stearoyl-CoA (n-C18:0CoA) [cytosol] | several | - | - | -
FACOAL181t2pp: Fatty-acid-CoA ligase (octadecenoate transport via vectoral Co-A coupling) | ATP [cytosol] + CoA [cytosol] + H+ [periplasm] + Octadecenoate (n-C18:1) [periplasm] => AMP [cytosol] + H+ [cytosol] + Octadecenoyl-CoA (n-C18:1CoA) [cytosol] + Diphosphate [cytosol] | several | - | - | -
G1PACT: Glucosamine-1-phosphate N-acetyltransferase | Acetyl-CoA + D-Glucosamine 1-phosphate => N-Acetyl-D-glucosamine 1-phosphate + CoA + H+ | cytosol | 2.3.1.157 | WP_014659532.1 | -
UAGDP: UDP-N-acetylglucosamine diphosphorylase | N-Acetyl-D-glucosamine 1-phosphate + H+ + UTP => Diphosphate + UDP-N-acetyl-D-glucosamine | cytosol | 2.7.7.23 | WP_014659532.1 | -
UAGCVT: UDP-N-acetylglucosamine 1-carboxyvinyltransferase | Phosphoenolpyruvate + UDP-N-acetyl-D-glucosamine => Phosphate + UDP-N-acetyl-3-O-(1-carboxyvinyl)-D-glucosamine | cytosol | 2.5.1.7 | WP_014659831.1 | -
UAPGR: UDP-N-acetylenolpyruvoylglucosamine reductase | H+ + NADPH + UDP-N-acetyl-3-O-(1-carboxyvinyl)-D-glucosamine => NADP+ + UDP-N-acetylmuramate | cytosol | 1.3.1.98 | WP_014658698.1 | -
UAMAS: UDP-N-acetylmuramoyl-L-alanine synthetase | L-Alanine + ATP + UDP-N-acetylmuramate => ADP + H+ + Phosphate + UDP-N-acetylmuramoyl-L-alanine | cytosol | 6.3.2.8 | WP_014659635.1 | -
UAMAGS: UDP-N-acetylmuramoyl-L-alanyl-D-glutamate synthetase | ATP + D-Glutamate + UDP-N-acetylmuramoyl-L-alanine => ADP + H+ + Phosphate + UDP-N-acetylmuramoyl-L-alanyl-D-glutamate | cytosol | 6.3.2.9 | WP_014658872.1 | -
UAAGDS: UDP-N-acetylmuramoyl-L-alanyl-D-glutamyl-meso-2,6-diaminopimelate synthetase | Meso-2,6-Diaminoheptanedioate + ATP + UDP-N-acetylmuramoyl-L-alanyl-D-glutamate => ADP + H+ + Phosphate + UDP-N-acetylmuramoyl-L-alanyl-D-gamma-glutamyl-meso-2,6-diaminopimelate | cytosol | 6.3.2.13 | WP_014659403.1 | -
G1PTT: Glucose-1-phosphate thymidylyltransferase | DTTP + D-Glucose 1-phosphate + H+ => DTDPglucose + Diphosphate | cytosol | 2.7.7.24 | - | -
TDPGDH: DTDPglucose 4,6-dehydratase | DTDPglucose => DTDP-4-dehydro-6-deoxy-D-glucose + H2O | cytosol | 4.2.1.46 | - | -
TDPDRE: DTDP-4-dehydrorhamnose 3,5-epimerase | DTDP-4-dehydro-6-deoxy-D-glucose => DTDP-4-dehydro-6-deoxy-L-mannose | cytosol | 5.1.3.13 | - | -
TDPDRR: DTDP-4-dehydrorhamnose reductase | DTDP-4-dehydro-6-deoxy-L-mannose + H+ + NADPH => DTDP-L-rhamnose + NADP+ | cytosol | 1.1.1.133 | - | -
GALUi: UTP-glucose-1-phosphate uridylyltransferase (irreversible) | D-Glucose 1-phosphate + H+ + UTP => Diphosphate + UDPglucose | cytosol | 2.7.7.9 | WP_014659833.1 | -
GF6PTA: Glutamine-fructose-6-phosphate transaminase | D-Fructose 6-phosphate + L-Glutamine => D-Glucosamine 6-phosphate + L-Glutamate | cytosol | 2.6.1.16 | WP_014659438.1 | -
PGAMT: Phosphoglucosamine mutase | D-Glucosamine 1-phosphate <=> D-Glucosamine 6-phosphate | cytosol | 5.4.2.10 | WP_014659239.1 | -
GLUR: Glutamate racemase | D-Glutamate <=> L-Glutamate | cytosol | 5.1.1.3 | WP_014659578.1 | -
UDCPDP: Undecaprenyl-diphosphatase | H2O + Undecaprenyl diphosphate => H+ + Phosphate + Undecaprenyl phosphate | cytosol | - | - | -

Genes: WP_014659842.1, WP_014659815.1, WP_014659532.1, WP_014659833.1, WP_014659438.1, WP_014659578.1, WP_014658873.1, WP_014659239.1, WP_014659403.1, WP_014659831.1, WP_014660031.1, WP_014658872.1, WP_014659635.1, WP_014658698.1, WP_014659844.1